One subsystem of EMBL GEMs Desulfobulbus elongatus DSM 2908, a genome-scale metabolic model of Desulfobulbus elongatus DSM 2908: 4 reactions and 8 genes.
The model file names no subsystems; reactions are grouped by the subsystem or pathway that their identifiers have in BiGG, VMH, KEGG or MetaCyc, so a group may be only a fragment of its pathway.

1. Glutamine synthetase, EC 6.3.1.2
   ATP + L-Glutamate + Ammonium -> ADP + L-Glutamine + H+ + Phosphate  (cytosol)
   Genes: WP_028317230.1 or WP_028317231.1

2. Glutamate synthase (NADPH), EC 1.4.1.13
   2-Oxoglutarate + L-Glutamine + H+ + NADPH -> 2 L-Glutamate + NADP+  (cytosol)
   Genes: (WP_028317433.1 and WP_028319710.1) or (WP_028317770.1 and WP_028319710.1) or (WP_028319257.1 and WP_028319258.1)

3. Glutamate dehydrogenase  NAD, EC 1.4.1.4
   L-Glutamate + H2O + NAD+ -> 2-Oxoglutarate + H+ + NADH + Ammonium  (cytosol)
   Genes: WP_028317693.1

4. Glutamate dehydrogenase (NADP), EC 1.4.1.4
   L-Glutamate + H2O + NADP+ <-> 2-Oxoglutarate + H+ + NADPH + Ammonium  (cytosol)
   Genes: WP_028317693.1

Genes: WP_028317230.1, WP_028317231.1, WP_028317693.1, WP_028317433.1, WP_028319710.1, WP_028317770.1, WP_028319257.1, WP_028319258.1

Subsystem: Glutamate metabolism